Organism: Brassica rapa
Source: MapMan bin assignment (PLAZA 5.0)

Genes assigned to this bin (70):
BraA01t00187Z, BraA01t00876Z, BraA01t00921Z, BraA01t00951Z, BraA01t04083Z, BraA01t04110Z, BraA01t04537Z, BraA02t04893Z, BraA02t05332Z, BraA02t06589Z, BraA02t06657Z, BraA02t07283Z, BraA02t07521Z, BraA02t07758Z, BraA02t07862Z, BraA02t08166Z, BraA02t08277Z, BraA02t08369Z, BraA02t08807Z, BraA03t09653Z, BraA03t10110Z, BraA03t11590Z, BraA03t12951Z, BraA03t13481Z, BraA03t14184Z,
BraA03t14894Z, BraA03t15537Z, BraA04t18516Z, BraA05t19582Z, BraA05t19747Z, BraA05t21391Z, BraA05t22477Z, BraA05t23049Z, BraA05t23072Z, BraA06t23584Z, BraA06t24040Z, BraA06t24245Z, BraA06t27167Z, BraA06t27262Z, BraA06t27344Z, BraA06t27527Z, BraA06t27611Z, BraA07t27811Z, BraA07t27823Z, BraA07t28478Z, BraA07t29045Z, BraA07t30359Z, BraA07t30783Z, BraA07t31177Z, BraA07t31960Z,
BraA08t32696Z, BraA08t33310Z, BraA08t33955Z, BraA08t34204Z, BraA08t34693Z, BraA08t35159Z, BraA09t36142Z, BraA09t36933Z, BraA09t37977Z, BraA09t38090Z, BraA09t38191Z, BraA09t38937Z, BraA09t41269Z, BraA09t41564Z, BraA09t41592Z, BraA10t44191Z, BraA10t44326Z, BraA10t44999Z, BraA10t45000Z, BraSC56t46390Z

MapMan bin: RNA biosynthesis > transcriptional regulation > MYB  transcription factor superfamily > transcription factor (GARP)
Identifier: 15.5.2.3
Parent bin: RNA biosynthesis > transcriptional regulation > MYB  transcription factor superfamily
